Parvimonas micra NCTC11808

Carbohydrate-active enzymes of this genome, by CAZy family (locus or protein name [GenBank protein]).
Taxonomy ID: 33033
Lineage: cellular organisms; Bacteria; Bacillati; Bacillota; Tissierellia; Tissierellales; Peptoniphilaceae; Parvimonas
Glycoside Hydrolases (GH) in 2 proteins; GlycosylTransferases (GT) in 12 proteins; Carbohydrate Esterases (CE) in 1 proteins

GH23
  NCTC11808_00088 (SlT) [VEH94495.1]
GH73
  NCTC11808_01197 (LytG) [VEH97715.1]
GT2
  NCTC11808_01489 (IcaA) [VEH98289.1]
  NCTC11808_01136 (HyaD) [VEH97550.1]
GT4
  NCTC11808_01494 (fragment) [VEH98296.1]
  NCTC11808_01464 (GlgA) [VEH98239.1]
  NCTC11808_01493 (fragment) [VEH98295.1]
GT28
  NCTC11808_00264 (MurG) [VEH95021.1]
  NCTC11808_01088 (UgtP) [VEH97472.1]
GT51
  NCTC11808_00327 (MrcA) [VEH95285.1]
GT119
  NCTC11808_00265 (Ftsw_1) [VEH95029.1]
  NCTC11808_01473 (MrdB) [VEH98257.1]
  NCTC11808_00528 (Ftsw_2) [VEH95975.1]
GT121
  NCTC11808_01404 [VEH98119.1]
CE4
  NCTC11808_00138 [VEH94616.1]